GMP biosynthesis in Botryotinia calthae

Class: Purine metabolism. Proteins placed by automatic annotation (unreviewed entries).

Sub-pathway: GMP from XMP (L-Gln route)
Step 1 of 1: GMP synthase (glutamine-hydrolyzing) (EC 6.3.5.2). Genes: BOTCAL_0278g00060 (A0A4Y8CY03)
  XMP + L-glutamine + ATP + H2O = GMP + L-glutamate + AMP + diphosphate + 2 H(+) [RHEA:11680]
